Valine, leucine, and isoleucine metabolism in Brevundimonas naejangsanensis B1
Subsystem of EMBL GEMs Brevundimonas naejangsanensis B1, a genome-scale metabolic model of Brevundimonas naejangsanensis B1. It holds 18 reactions and 15 genes.
The model file names no subsystems; reactions are grouped by the subsystem or pathway that their identifiers have in BiGG, VMH, KEGG or MetaCyc, so a group may be only a fragment of its pathway.

reaction | equation | compartment | EC | gene rule | PMID
ACLS: Acetolactate synthase | H+ + 2 Pyruvate => (S)-2-Acetolactate + CO2 | cytosol | 2.2.1.6 | WP_025976146.1 | -
KARA1: Ketol-acid reductoisomerase (2,3-dihydroxy-3-methylbutanoate) | (R)-2,3-Dihydroxy-3-methylbutanoate + Nicotinamide adenine dinucleotide phosphate <=> (S)-2-Acetolactate + H+ + Nicotinamide adenine dinucleotide phosphate - reduced | cytosol | 1.1.1.86 | WP_029972361.1 | -
DHAD1: Dihydroxy-acid dehydratase (2,3-dihydroxy-3-methylbutanoate) | (R)-2,3-Dihydroxy-3-methylbutanoate => 3-Methyl-2-oxobutanoate + H2O | cytosol | 4.2.1.9 | WP_025976107.1 or WP_051582052.1 | -
IPPS: 2-isopropylmalate synthase | 3-Methyl-2-oxobutanoate + Acetyl-CoA + H2O => 3-Carboxy-3-hydroxy-4-methylpentanoate + Coenzyme A + H+ | cytosol | 2.3.3.13 | WP_025976571.1 | -
IPPMIb: 2-isopropylmalate hydratase | 2-Isopropylmaleate + H2O <=> 3-Carboxy-3-hydroxy-4-methylpentanoate | cytosol | 4.2.1.33 | WP_025976568.1 or (WP_025976568.1 and WP_025976569.1) | -
VALDHr: Valine dehydrogenase | H2O + Nicotinamide adenine dinucleotide + L-Valine <=> 3-Methyl-2-oxobutanoate + H+ + Nicotinamide adenine dinucleotide - reduced + Ammonium | cytosol | 1.4.1.23, 1.4.1.9 | WP_029972372.1 | -
VALTA: Valine transaminase | 2-Oxoglutarate + L-Valine <=> 3-Methyl-2-oxobutanoate + L-Glutamate | cytosol | 2.6.1.6 | WP_025976570.1 or WP_025976673.1 | -
ILETA: Isoleucine transaminase | 2-Oxoglutarate + L-Isoleucine <=> (S)-3-Methyl-2-oxopentanoate + L-Glutamate | cytosol | 2.6.1.42 | WP_025976570.1 or WP_025976673.1 | -
LEUTA: Leucine transaminase | 2-Oxoglutarate + L-Leucine <=> 4-Methyl-2-oxopentanoate + L-Glutamate | cytosol | 2.6.1.67 | WP_025976673.1 | -
LEUTAi: Leucine transaminase (irreversible) | 4-Methyl-2-oxopentanoate + L-Glutamate => 2-Oxoglutarate + L-Leucine | cytosol | 2.6.1.67 | WP_025976570.1 | -
LLEUDr: L leucine dehydrogenase | H2O + L-Leucine + Nicotinamide adenine dinucleotide <=> 4-Methyl-2-oxopentanoate + H+ + Nicotinamide adenine dinucleotide - reduced + Ammonium | cytosol | 1.4.1.9 | WP_029972372.1 | -
IPMD: 3-isopropylmalate dehydrogenase | 3-Carboxy-2-hydroxy-4-methylpentanoate + Nicotinamide adenine dinucleotide => 3-Carboxy-4-methyl-2-oxopentanoate + H+ + Nicotinamide adenine dinucleotide - reduced | cytosol | 1.1.1.85 | WP_025976567.1 or WP_025978258.1 | -
OMCDC: 2-Oxo-4-methyl-3-carboxypentanoate decarboxylation | 3-Carboxy-4-methyl-2-oxopentanoate + H+ => 4-Methyl-2-oxopentanoate + CO2 | cytosol | 1.1.1.85 | WP_025976567.1 (can also be spontaneous) | -
IPPMIa: 3-isopropylmalate dehydratase | 3-Carboxy-2-hydroxy-4-methylpentanoate <=> 2-Isopropylmaleate + H2O | cytosol | 4.2.1.33 | WP_025976568.1 or (WP_025976568.1 and WP_025976569.1) | -
THRD_L: L-threonine deaminase | L-Threonine => 2-Oxobutanoate + Ammonium | cytosol | 4.3.1.19 | WP_025976161.1 or WP_025976376.1 or WP_025978620.1 | -
ACHBS: 2-aceto-2-hydroxybutanoate synthase | 2-Oxobutanoate + H+ + Pyruvate => (S)-2-Aceto-2-hydroxybutanoate + CO2 | cytosol | 2.2.1.6 | - | -
KARA2: Ketol-acid reductoisomerase (2-Acetolactate) | (S)-2-Aceto-2-hydroxybutanoate + H+ + Nicotinamide adenine dinucleotide phosphate - reduced <=> (R)-2,3-Dihydroxy-3-methylpentanoate + Nicotinamide adenine dinucleotide phosphate | cytosol | 1.1.1.86 | WP_029972361.1 | -
DHAD2: Dihydroxy-acid dehydratase (2,3-dihydroxy-3-methylpentanoate) | (R)-2,3-Dihydroxy-3-methylpentanoate => (S)-3-Methyl-2-oxopentanoate + H2O | cytosol | 4.2.1.9 | WP_025976107.1 or WP_051582052.1 | -